Pathway: ABC transporters - Leptonychotes weddellii (Weddell seal)
KEGG pathway lww02010
Organism: Leptonychotes weddellii (Weddell seal) (Eukaryotes > Animals > Mammals > Carnivora)
Projected from a reference pathway through KEGG orthologs, so not all of it need apply to this organism.
Class: Environmental Information Processing > Membrane transport

Genes:
* CFTR (102736525): cystic fibrosis transmembrane conductance regulator [K05031; EC 5.6.1.6]
* ABCC9 (102734328): ATP-binding cassette subfamily C (CFTR/MRP) member 9 [K05033]
* ABCA1 (102740136): ATP-binding cassette, subfamily A (ABC1), member 1 [K05641]
* ABCA2 (102736781): ATP-binding cassette, subfamily A (ABC1), member 2 [K05642]
* 102748681: ATP-binding cassette sub-family A member 3-like [K05643]
* ABCA7 (102736698): ATP-binding cassette, subfamily A (ABC1), member 7 [K05645]
* ABCA5 (102743474): ATP-binding cassette, subfamily A (ABC1), member 5 [K05648]
* ABCA6 (102745239): ATP-binding cassette, subfamily A (ABC1), member 6 [K05649]
* 102744928: ATP-binding cassette, subfamily A (ABC1), member 8 [K05650]
* 102745549: ATP-binding cassette, subfamily A (ABC1), member 10 [K05652]
* TAP1 (102749278): antigen peptide transporter 1 [K05653; EC 7.4.2.14]
* TAP2 (102733853): antigen peptide transporter 2-like [K05654; EC 7.4.2.14]
* ABCB8 (102733852): ATP-binding cassette, subfamily B (MDR/TAP), member 8 [K05655]
* ABCB9 (102746755): ATP-binding cassette, subfamily B (MDR/TAP), member 9 [K05656]
* ABCB10 (102744442): ATP-binding cassette, subfamily B (MDR/TAP), member 10 [K05657]
* ABCB1 (102733143): ATP-dependent translocase ABCB1 isoform X1 [K05658; EC 7.6.2.2]
* 102741359: phosphatidylcholine translocator ABCB4-like [K05659; EC 7.6.2.2]
* ABCB5 (102728509): ATP-binding cassette, subfamily B (MDR/TAP), member 5 [K05660]
* ABCB6 (102733482): ATP-binding cassette, subfamily B (MDR/TAP), member 6 [K05661]
* ABCB7 (102745390): ATP-binding cassette, subfamily B (MDR/TAP), member 7 [K05662]
* ABCB11 (102737790): bile salt export pump [K05664]
* ABCC1 (102728179): multidrug resistance-associated protein 1 [K05665; EC 7.6.2.3]
* ABCC2 (102731694): canalicular multispecific organic anion transporter 1 [K05666]
* ABCC3 (102736697): canalicular multispecific organic anion transporter 2 isoform X1 [K05667]
* ABCC5 (102748973): ATP-binding cassette, subfamily C (CFTR/MRP), member 5 [K05668]
* ABCC6 (102728483): ATP-binding cassette, subfamily C (CFTR/MRP), member 6 [K05669]
* 102742235: ATP-binding cassette, subfamily C (CFTR/MRP), member 13 [K05670]
* ABCC11 (102743947): ATP-binding cassette, subfamily C (CFTR/MRP), member 11 [K05671]
* ABCC12 (102744452): ATP-binding cassette, subfamily C (CFTR/MRP), member 12 [K05672]
* ABCC4 (102743385): multidrug resistance-associated protein 4 isoform X1 [K05673]
* ABCC10 (102734875): ATP-binding cassette, subfamily C (CFTR/MRP), member 10 [K05674]
* ABCD1 (102727028): ATP-binding cassette sub-family D member 1 [K05675; EC 7.6.2.4]
* ABCD2 (102735911): ATP-binding cassette sub-family D member 2 [K05676; EC 7.6.2.4]
* ABCD3 (102727720): ATP-binding cassette sub-family D member 3 [K05677; EC 7.6.2.4]
* ABCD4 (102733217): ATP-binding cassette sub-family D member 4 isoform X5 [K05678; EC 7.6.2.8]
* ABCG1 (102731324): ATP-binding cassette, subfamily G (WHITE), member 1 [K05679]
* ABCG4 (102739308): ATP-binding cassette, subfamily G (WHITE), member 4 [K05680]
* ABCG2 (102731305): ATP-binding cassette sub-family G member 2 [K05681]
* ABCG5 (102742730): ATP-binding cassette, subfamily G (WHITE), member 5 (sterolin 1) [K05683]
* ABCG8 (102742441): LOW QUALITY PROTEIN: ATP-binding cassette sub-family G member 8 [K05684]
* DEFB1 (102738597): beta-defensin 1 [K23125]
